Organism: Mus musculus (translated from human by orthology)

Regulation collected from pathway and interaction resources:
Signalling regulators without a cited paper, each activates [this gene product]: Ngf, Ngfr, Sort1, Tnf [Wang]; Nsmaf [Cui2007, KEGG, Wang]
Ar (Androgen receptor) regulates transcription of [this gene product] [HTRIdb; PMID 20610535]

Target: Smpd2
Identifier: O70572
Protein name: Sphingomyelin phosphodiesterase 2